A KEGG organism pathway
Organism: Pungitius pungitius (ninespine stickleback) (Eukaryotes > Animals > Fishes > other Teleostei)
The steps and any description are KEGG's general ones. This genome's genes are matched to them by orthology.

[Interactions and regulation (reference wiring, genes placed by orthology)]
* atm phosphorylates 119212743 [BRCA1].
* 119212743 [BRCA1] binds brip1, bard1, rbbp8, palb2 and abraxas1.
* 119212743 [BRCA1] is linked to brca2 (relation type not given).
* rbbp8 binds mre11a.
* brip1 binds topbp1.
* palb2 binds brca2.
* rad50 binds mre11a and rbbp8.
* rad50 is linked to nbn (relation type not given).
* babam1 binds babam2, brcc3 and abraxas1.
* babam1 is linked to uimc1 (relation type not given).
* sycp3 inhibits brca2.

[Genes]
* 119214550: polyribonucleotide nucleotidyltransferase 1, mitochondrial [K00962; EC 2.7.7.8]
* cdk1 (119214633): cyclin-dependent kinase 1 [K02087; EC 2.7.11.22, 2.7.11.23]
* cdk2 (119194166): cyclin-dependent kinase 2 [K02206; EC 2.7.11.22]
* mcm5 (119221103): DNA replication licensing factor MCM5 [K02209; EC 5.6.2.3]
* mcm7 (119211506): DNA replication licensing factor MCM7 [K02210; EC 5.6.2.3]
* mcm4 (119205490): DNA replication licensing factor MCM4 [K02212; EC 5.6.2.3]
* chek1 (119215834): serine/threonine-protein kinase Chk1 [K02216; EC 2.7.11.1]
* pold1 (119220131): DNA polymerase delta catalytic subunit [K02327; EC 2.7.7.7]
* pold2 (119224659): DNA polymerase delta subunit 2 [K02328]
* mcm2 (119194218): DNA replication licensing factor MCM2 [K02540; EC 5.6.2.3]
* mcm3 (119195338): DNA replication licensing factor MCM3 [K02541; EC 5.6.2.3]
* mcm6 (119209163): DNA replication licensing factor MCM6 [K02542; EC 5.6.2.3]
* rad1 (119226987): cell cycle checkpoint protein RAD1 [K02830; EC 3.1.11.2]
* ssbp1 (119210433): single-stranded DNA-binding protein, mitochondrial [K03111]
* top3a (119221123): DNA topoisomerase 3-alpha [K03165; EC 5.6.2.1]
* top3b (119225521): DNA topoisomerase 3-beta-1 [K03165; EC 5.6.2.1]
* pold3 (119209856): DNA polymerase delta subunit 3 [K03504]
* pold4 (119218581): DNA polymerase delta subunit 4 [K03505]
* tp53 (119222594): cellular tumor antigen p53 isoform X1 [K04451]
* rad51 (119195138): DNA repair protein RAD51 homolog 1 [K04482]
* atm (119215964): serine-protein kinase ATM [K04728; EC 2.7.11.1]
* atr (119227556): serine/threonine-protein kinase ATR [K06640; EC 2.7.11.1]
* chek2 (119225341): serine/threonine-protein kinase Chk2 isoform X1 [K06641; EC 2.7.11.1]
* rad17 (119224997): cell cycle checkpoint protein RAD17 [K06662]
* 119215258: replication protein A 70 kDa DNA-binding subunit-like isoform X1 [K07466]
* rpa1 (119218924): replication protein A 70 kDa DNA-binding subunit [K07466]
* mlh1 (119213990): DNA mismatch repair protein Mlh1 [K08734]
* msh6 (119213979): DNA mismatch repair protein Msh6 isoform X1 [K08737]
* brca2 (119216444): breast cancer type 2 susceptibility protein [K08775]
* mus81 (119222918): crossover junction endonuclease MUS81 isoform X1 [K08991; EC 3.1.22.-]
* slx4 (119218112): structure-specific endonuclease subunit SLX4 [K10484]
* ube2na (119196528): ubiquitin-conjugating enzyme E2Na [K10580; EC 2.3.2.23]
* ube2nb (119210807): ubiquitin-conjugating enzyme E2Nb [K10580; EC 2.3.2.23]
* herc2 (119216201): E3 ubiquitin-protein ligase HERC2 isoform X1 [K10595; EC 2.3.2.26]
* 119212743: breast cancer type 1 susceptibility protein homolog isoform X1 [K10605; EC 2.3.2.27]
* rad18 (119194100): E3 ubiquitin-protein ligase RAD18 [K10627; EC 2.3.2.27]
* rnf8 (119194753): E3 ubiquitin-protein ligase rnf8 isoform X1 [K10667; EC 2.3.2.27]
* bard1 (119228920): BRCA1-associated RING domain protein 1 [K10683]
* ube2v1 (119194121): ubiquitin-conjugating enzyme E2 variant 1 [K10704]
* 119206803: ubiquitin-conjugating enzyme E2 variant 2-like [K10704]
* ube2v2 (119207739): ubiquitin-conjugating enzyme E2 variant 2 isoform X1 [K10704]
* 119222095: ubiquitin-conjugating enzyme E2 variant 2-like [K10704]
* topbp1 (119198920): DNA topoisomerase 2-binding protein 1 [K10728]
* recql4 (119219741): ATP-dependent DNA helicase Q4 isoform X1 [K10730; EC 5.6.2.4]
* rpa3 (119219593): replication protein A 14 kDa subunit [K10740]
* dna2 (119226552): DNA replication ATP-dependent helicase/nuclease Dna2 [K10742; EC 5.6.2.3, 3.1.-.-]
* exo1 (119214661): exonuclease 1 [K10746; EC 3.1.-.-]
* lig1 (119205376): DNA ligase 1 isoform X1 [K10747; EC 6.5.1.1, 6.5.1.6, 6.5.1.7]
* mre11a (119213599): double-strand break repair protein MRE11 isoform X1 [K10865]
* rad50 (119215679): DNA repair protein RAD50 isoform X1 [K10866; EC 3.6.-.-]
* nbn (119197138): nibrin [K10867]
* rad51b (119198467): DNA repair protein RAD51 homolog 2 [K10869]
* rad51c (119222854): DNA repair protein RAD51 homolog 3 [K10870]
* 119199267: DNA repair protein RAD51 homolog 4-like [K10871]
* rad51d (119215664): DNA repair protein RAD51 homolog 4 [K10871]
* rad52 (119196719): DNA repair protein RAD52 homolog isoform X1 [K10873]
* rad54l (119216258): DNA repair and recombination protein RAD54-like isoform X1 [K10875; EC 5.6.2.-]
* rad54b (119197419): DNA repair and recombination protein RAD54B [K10877; EC 5.6.2.-]
* xrcc2 (119198387): DNA repair protein XRCC2 isoform X1 [K10879]
* xrcc3 (119195153): DNA repair protein XRCC3 isoform X1 [K10880]
* eme1 (119213346): crossover junction endonuclease EME1 [K10882; EC 3.1.22.-]
* fancm (119227642): Fanconi anemia group M protein [K10896]
* palb2 (119217866): proline-rich protein 36 isoform X1 [K10897]
* blm (119195716): Bloom syndrome protein homolog isoform X1 [K10901; EC 5.6.2.4]
* recql5 (119220060): ATP-dependent DNA helicase Q5 isoform X1 [K10902; EC 5.6.2.4]
* hus1 (119198809): checkpoint protein HUS1 [K10903]
* atrip (119193985): ATR-interacting protein isoform X1 [K10905]
* rmi1 (119224492): recQ-mediated genome instability protein 1 [K10990]
* rad9a (119210559): cell cycle checkpoint control protein RAD9A [K10994; EC 3.1.11.2]
* 119195885: histone H2A [K11251]
* 119214280: core histone macro-H2A.2 isoform X1 [K11251]
* 134131259: histone H2A [K11251]
* pds5b (119215699): sister chromatid cohesion protein PDS5 [K11267]
* pds5a (119217794): sister chromatid cohesion protein PDS5 [K11267]
* 119195483: histone H1-like isoform X1 [K11275]
* 119195485: histone H1-like [K11275]
* 119195828: histone H1-like [K11275]
* 119195861: histone H1-like [K11275]
* 119195862: histone H1-like isoform X1 [K11275]
* 119195866: histone H1-like [K11275]
* 119195868: histone H1-like [K11275]
* 119195911: histone H1-like [K11275]
* 119196160: histone H1-like [K11275]
* brcc3 (119226971): lys-63-specific deubiquitinase BRCC36 [K11864; EC 3.4.19.-]
* babam2 (119227340): BRISC and BRCA1-A complex member 2 [K12173]
* slx1b (119223396): structure-specific endonuclease subunit SLX1 [K15078; EC 3.6.1.-]
* pif1 (119209811): ATP-dependent DNA helicase PIF1 [K15255; EC 5.6.2.3]
* gen1 (119194659): flap endonuclease GEN homolog 1 [K15338; EC 3.1.-.-]
* brip1 (119218783): Fanconi anemia group J protein isoform X1 [K15362; EC 5.6.2.3]
* rmi2 (119220768): recQ-mediated genome instability protein 2 [K15365]
* pias4a (119216940): E3 SUMO-protein ligase PIAS4 [K16065; EC 2.3.2.27]
* sycp3 (119196038): synaptonemal complex protein 3 [K19528]
* rbbp8 (119198916): DNA endonuclease RBBP8 isoform X1 [K20773; EC 3.1.-.-]
* abraxas1 (119226745): BRCA1-A complex subunit Abraxas 1 [K20774]
* uimc1 (119215219): BRCA1-A complex subunit RAP80 [K20775]
* babam1 (119216906): BRISC and BRCA1-A complex member 1 [K20776]
* rnf168 (119219188): E3 ubiquitin-protein ligase rnf168 isoform X1 [K20779; EC 2.3.2.31]
* mdc1 (119197196): mediator of DNA damage checkpoint protein 1 [K20780]
* tp53bp1 (119229425): tumor suppressor p53-binding protein 1 [K20915]
* nsmce2 (119197519): E3 SUMO-protein ligase NSE2 [K22756; EC 2.3.2.-]
* fignl1 (119213736): fidgetin-like protein 1 [K22766; EC 5.6.2.-]
* 119209157: structural maintenance of chromosomes protein 5-like [K22803]
* 119222453: structural maintenance of chromosomes protein 5-like [K22803]
* smc6 (119194929): structural maintenance of chromosomes protein 6 [K22804]
* smc6 (119227601): structural maintenance of chromosomes protein 6 isoform X1 [K22804]
* spidr (119205418): DNA repair-scaffolding protein isoform X1 [K22806]
* nsmce1 (119218622): non-structural maintenance of chromosomes element 1 homolog [K22817; EC 2.3.2.27]
* ndnl2 (119222238): necdin-like 2 [K22823]
* nsmce4a (119214138): non-structural maintenance of chromosomes element 4 homolog A isoform X1 [K22825]
* zswim7 (119214951): zinc finger SWIM domain-containing protein 7 [K25770]
* swsap1 (119220104): ATPase SWSAP1 [K25771]
* slf1 (119225478): SMC5-SMC6 complex localization factor protein 1 isoform X1 [K26126]
* slf2 (119214327): SMC5-SMC6 complex localization factor protein 2 isoform X1 [K26127]

This pathway is Homologous recombination - Pungitius pungitius (ninespine stickleback).
KEGG pathway ppug03440
Class: Genetic Information Processing > Replication and repair
